# Thiamine metabolism - Eucyclogobius newberryi (tidewater goby)
KEGG pathway eny00730
Organism: Eucyclogobius newberryi (tidewater goby) (Eukaryotes > Animals > Fishes > other Teleostei)
Derived from the reference map by orthology, which does not show that the pathway is active here.
Class: Metabolism > Metabolism of cofactors and vitamins

## Reactions
  Thiamin monophosphate => Thiamine. Thiamin monophosphate + H2O <=> Thiamine + Orthophosphate (R02135, EC 3.1.3.1). Catalysed by alkaline phosphatase: alpi.1 (140354207), 140354224, alpl (140365646), alp3 (140370103).
  Thiamine => Thiamin diphosphate. ATP + Thiamine <=> AMP + Thiamin diphosphate (R00619, EC 2.7.6.2). Catalysed by thiamine pyrophosphokinase: tpk1 (140364500).
  Thiamin diphosphate => Thiamin monophosphate. Thiamin diphosphate + H2O <=> Thiamin monophosphate + Orthophosphate (R00615, EC 3.6.1.15). Catalysed by nucleoside-triphosphatase: ntpcr (140351050).
  Thiamin triphosphate => Thiamin diphosphate. Thiamin triphosphate + H2O <=> Thiamin diphosphate + Orthophosphate (R00618, EC 3.6.1.28). Catalysed by thiamine-triphosphatase: thtpa (140364395).
  Thiamin diphosphate => Thiamin triphosphate. Thiamin diphosphate + ADP <=> Thiamin triphosphate + AMP (R11319, EC 2.7.4.3). Catalysed by adenylate kinase: ak5 (140355983), ak1 (140366922), ak8 (140370901).
  [Enzyme]-cysteine + L-Cysteine => [Enzyme]-S-sulfanylcysteine. [Enzyme]-cysteine + L-Cysteine <=> [Enzyme]-S-sulfanylcysteine + L-Alanine (R07460, EC 2.8.1.7). Catalysed by cysteine desulfurase: nfs1 (140354829).
